Organism: Chromohalobacter israelensis DSM 3043. Proteins placed by automatic annotation (unreviewed entries).

Sub-pathway: GMP from XMP (L-Gln route)
Step 1 of 1: GMP synthase (glutamine-hydrolyzing) (EC 6.3.5.2). Genes: guaA (Csal_0731, Q1QZL6)
  XMP + L-glutamine + ATP + H2O = GMP + L-glutamate + AMP + diphosphate + 2 H(+) [RHEA:11680]

Pathway: GMP biosynthesis (purine metabolism) in Chromohalobacter israelensis DSM 3043.
